Organism: Marinobacter oulmenensis. Proteins placed by automatic annotation (unreviewed entries).

Sub-pathway: L-homocysteine from S-adenosyl-L-homocysteine
Step 1 of 1: adenosylhomocysteinase (EC 3.13.2.1). Genes: ahcY (HNR38_000588, A0A840UAA2)
  S-adenosyl-L-homocysteine + H2O = L-homocysteine + adenosine [RHEA:21708]

Pathway: L-homocysteine biosynthesis (amino-acid biosynthesis) in Marinobacter oulmenensis.
